5-phospho-alpha-D-ribose 1-diphosphate biosynthesis in Nitrobacter winogradskyi Nb-255

Class: Metabolic intermediate biosynthesis. Proteins placed by automatic annotation (unreviewed entries).

Sub-pathway: 5-phospho-alpha-D-ribose 1-diphosphate from D-ribose 5-phosphate (route I)
Step 1 of 1: ribose-phosphate diphosphokinase (EC 2.7.6.1). Genes: prs (Nwi_2501, Q3SPN7)
  D-ribose 5-phosphate + ATP = 5-phospho-alpha-D-ribose 1-diphosphate + AMP + H(+) [RHEA:15609]
